Organism: Eucalyptus grandis
Source: MapMan bin assignment (PLAZA 5.0)

Genes assigned to this bin (1):
- LOC104432971 (formate--tetrahydrofolate ligase)

MapMan bin: Coenzyme metabolism > tetrahydrofolate metabolism > tetrahydrofolate (THF) interconversions > 10-formyl-THF synthetase
Identifier: 7.5.7.1
Parent bin: Coenzyme metabolism > tetrahydrofolate metabolism > tetrahydrofolate (THF) interconversions
